Glyoxylate and dicarboxylate metabolism - Candidatus Tachikawaea gelatinosa
KEGG pathway sbw00630
Organism: Candidatus Tachikawaea gelatinosa (Prokaryotes > Bacteria > Enterobacteria > Tachikawaea)
Genes are placed on KEGG's reference pathway by orthology. The organism may not use every step.
Only part of this genome's gene assignments is listed here.
Class: Metabolism > Carbohydrate metabolism

Reactions
- Glycine => L-Serine. 5,10-Methylenetetrahydrofolate + Glycine + H2O <=> Tetrahydrofolate + L-Serine (R00945, EC 2.1.2.1). Catalysed by glycine hydroxymethyltransferase: glyA (TGUWTKB_3120).
- Glycine => Ammonia. Glycine + Tetrahydrofolate + NAD+ <=> 5,10-Methylenetetrahydrofolate + Ammonia + CO2 + NADH + H+ (R01221, EC 1.4.1.27). Catalysed by dihydrolipoyl dehydrogenase: lpd (TGUWTKB_2660).
- Oxalate => Formate. Oxalate <=> Formate + CO2 (R00522, EC 4.1.1.2). Catalysed by oxalate decarboxylase: oxdD (TGUWTKB_2690).
